L-histidine biosynthesis in Cellulosimicrobium funkei

Class: Amino-acid biosynthesis. Proteins placed by automatic annotation (unreviewed entries).

Sub-pathway: L-histidine from 5-phospho-alpha-D-ribose 1-diphosphate
Step 1 of 9: ATP phosphoribosyltransferase (EC 2.4.2.17). Genes: hisG (SAMN05518682_2084, A0A1N6RRX2)
  1-(5-phospho-beta-D-ribosyl)-ATP + diphosphate = 5-phospho-alpha-D-ribose 1-diphosphate + ATP [RHEA:18473]
Step 2 of 9: phosphoribosyl-ATP diphosphatase (EC 3.6.1.31). Genes: hisE (SAMN05518682_2085, A0A1N6RSD0)
  1-(5-phospho-beta-D-ribosyl)-ATP + H2O = 1-(5-phospho-beta-D-ribosyl)-5'-AMP + diphosphate + H(+) [RHEA:22828]
Step 3 of 9: phosphoribosyl-AMP cyclohydrolase (EC 3.5.4.19); phosphoribosyl-ATP diphosphatase (EC 3.6.1.31). Genes: hisI (SAMN05518682_1904, A0A1N6RFQ1)
  1-(5-phospho-beta-D-ribosyl)-5'-AMP + H2O = 1-(5-phospho-beta-D-ribosyl)-5-[(5-phospho-beta-D-ribosylamino)methylideneamino]imidazole-4-carboxamide [RHEA:20049]
  1-(5-phospho-beta-D-ribosyl)-ATP + H2O = 1-(5-phospho-beta-D-ribosyl)-5'-AMP + diphosphate + H(+) [RHEA:22828]
Step 4 of 9: 1-(5-phosphoribosyl)-5-[(5-phosphoribosylamino)methylideneamino]imidazole-4-carboxamide isomerase (EC 5.3.1.16). Genes: hisA (SAMN05518682_3734, A0A1N6VUT0)
  1-(5-phospho-beta-D-ribosyl)-5-[(5-phospho-beta-D-ribosylamino)methylideneamino]imidazole-4-carboxamide = 5-[(5-phospho-1-deoxy-D-ribulos-1-ylimino)methylamino]-1-(5-phospho-beta-D-ribosyl)imidazole-4-carboxamide [RHEA:15469]
Step 5 of 9: imidazole glycerol-phosphate synthase (EC 4.3.2.10). Genes: hisF (SAMN05518682_1901, A0A1N6RFJ9)
  5-[(5-phospho-1-deoxy-D-ribulos-1-ylimino)methylamino]-1-(5-phospho-beta-D-ribosyl)imidazole-4-carboxamide + L-glutamine = D-erythro-1-(imidazol-4-yl)glycerol 3-phosphate + 5-amino-1-(5-phospho-beta-D-ribosyl)imidazole-4-carboxamide + L-glutamate + H(+) [RHEA:24793]
Step 5 of 9: imidazole glycerol-phosphate synthase (EC 4.3.2.10); glutaminase (EC 3.5.1.2). Genes: hisH (SAMN05518682_3733, A0A1N6VU33)
  5-[(5-phospho-1-deoxy-D-ribulos-1-ylimino)methylamino]-1-(5-phospho-beta-D-ribosyl)imidazole-4-carboxamide + L-glutamine = D-erythro-1-(imidazol-4-yl)glycerol 3-phosphate + 5-amino-1-(5-phospho-beta-D-ribosyl)imidazole-4-carboxamide + L-glutamate + H(+) [RHEA:24793]
  L-glutamine + H2O = L-glutamate + NH4(+) [RHEA:15889]
Step 6 of 9: imidazoleglycerol-phosphate dehydratase (EC 4.2.1.19). Genes: hisB (SAMN05518682_3731, A0A1N6VU21)
  D-erythro-1-(imidazol-4-yl)glycerol 3-phosphate = 3-(imidazol-4-yl)-2-oxopropyl phosphate + H2O [RHEA:11040]
Step 7 of 9: histidinol-phosphate transaminase (EC 2.6.1.9). Genes: hisC (SAMN05518682_3730, A0A1N6VTZ7)
  L-histidinol phosphate + 2-oxoglutarate = 3-(imidazol-4-yl)-2-oxopropyl phosphate + L-glutamate [RHEA:23744]
Step 8 of 9: histidinol-phosphatase (EC 3.1.3.15). Genes: SAMN05518682_3218 (A0A1N6UL89)
  L-histidinol phosphate + H2O = L-histidinol + phosphate [RHEA:14465]
Step 9 of 9: histidinol dehydrogenase (EC 1.1.1.23). Genes: hisD (SAMN05518682_3726, A0A1N6VTS6)
  L-histidinol + 2 NAD(+) + H2O = L-histidine + 2 NADH + 3 H(+) [RHEA:20641]
